L-leucine biosynthesis in Abditibacterium utsteinense

Class: Amino-acid biosynthesis. Proteins placed by automatic annotation (unreviewed entries).

Sub-pathway: L-leucine from 3-methyl-2-oxobutanoate
Step 1 of 4: 2-isopropylmalate synthase (EC 2.3.3.13). Genes: leuA (B1R32_105163, A0A2S8SUK7)
  3-methyl-2-oxobutanoate + acetyl-CoA + H2O = (2S)-2-isopropylmalate + CoA + H(+) [RHEA:21524]
Step 2 of 4: 3-isopropylmalate dehydratase (EC 4.2.1.33). Genes: leuC (B1R32_105159, A0A2S8SUJ9), leuD (B1R32_104202, A0A2S8SV83)
  (2R,3S)-3-isopropylmalate = (2S)-2-isopropylmalate [RHEA:32287]
Step 3 of 4: 3-isopropylmalate dehydrogenase (EC 1.1.1.85). Genes: B1R32_10196 (A0A2S8SX36)
  (2R,3S)-3-isopropylmalate + NAD(+) = 4-methyl-2-oxopentanoate + CO2 + NADH [RHEA:32271]
Step 4 of 4: branched-chain-amino-acid transaminase (EC 2.6.1.42). Genes: ilvE (B1R32_108124, A0A2S8SSY3)
  L-leucine + 2-oxoglutarate = 4-methyl-2-oxopentanoate + L-glutamate [RHEA:18321]
  L-valine + 2-oxoglutarate = 3-methyl-2-oxobutanoate + L-glutamate [RHEA:24813]
  L-isoleucine + 2-oxoglutarate = (S)-3-methyl-2-oxopentanoate + L-glutamate [RHEA:24801]
